GMP biosynthesis in Pontibacter burrus

Class: Purine metabolism. Proteins placed by automatic annotation (unreviewed entries).

Sub-pathway: GMP from XMP (L-Gln route)
Step 1 of 1: GMP synthase (glutamine-hydrolyzing) (EC 6.3.5.2). Genes: guaA (GXP69_14970, A0A6B3M041)
  XMP + L-glutamine + ATP + H2O = GMP + L-glutamate + AMP + diphosphate + 2 H(+) [RHEA:11680]
